# Caffeine metabolism - Aphidius gifuensis
KEGG pathway agif00232
Organism: Aphidius gifuensis (Eukaryotes > Animals > Insects > Hymenoptera)
The steps and any description are KEGG's general ones. This genome's genes are matched to them by orthology.
Class: Metabolism > Biosynthesis of other secondary metabolites

Reactions:
- 1-Methylxanthine => 1-Methyluric acid. 1-Methylxanthine + H2O + Oxygen <=> 1-Methyluric acid + Hydrogen peroxide (R07942, EC 1.17.3.2). Catalysed by xanthine dehydrogenase/oxidase: ry (122851194).
- 1,3,7-Trimethyluric acid => 3,6,8-Trimethylallantoin. 1,3,7-Trimethyluric acid + Oxygen + 2 H2O <=> 3,6,8-Trimethylallantoin + CO2 + Hydrogen peroxide (R07981, EC 1.7.3.3). Catalysed by urate oxidase: 122851816.
- 1,7-Dimethylxanthine => 1,7-Dimethyluric acid. 1,7-Dimethylxanthine + Oxygen + H2O <=> 1,7-Dimethyluric acid + Hydrogen peroxide (R07977, EC 1.17.3.2). Catalysed by xanthine dehydrogenase/oxidase: ry.
- Theobromine => 3,7-Dimethyluric acid. Theobromine + H2O + Oxygen <=> 3,7-Dimethyluric acid + Hydrogen peroxide (R07978, EC 1.17.3.2). Catalysed by xanthine dehydrogenase/oxidase: ry.
- 7-Methylxanthine => 7-Methyluric acid. 7-Methylxanthine + Oxygen + H2O <=> 7-Methyluric acid + Hydrogen peroxide (R07979, EC 1.17.3.2). Catalysed by xanthine dehydrogenase/oxidase: ry.
